Organism: Ditibartonella choladocola. Proteins placed by automatic annotation (unreviewed entries).

Sub-pathway: UDP from UMP (UMPK route)
Step 1 of 1: UMP kinase (EC 2.7.4.22). Genes: pyrH (BBC0122_009910, A0A1U9MHA3)
  UMP + ATP = UDP + ADP [RHEA:24400]

Sub-pathway: CTP from UDP
Step 2 of 2: CTP synthase (glutamine hydrolyzing) (EC 6.3.4.2). Genes: pyrG (BBC0122_009230, A0A1U9MH48)
  UTP + L-glutamine + ATP + H2O = CTP + L-glutamate + ADP + phosphate + 2 H(+) [RHEA:26426]
  L-glutamine + H2O = L-glutamate + NH4(+) [RHEA:15889]
  UTP + NH4(+) + ATP = CTP + ADP + phosphate + 2 H(+) [RHEA:16597]

Pathway: CTP biosynthesis via de novo pathway (pyrimidine metabolism) in Ditibartonella choladocola.
